Organism: Corvus brachyrhynchos. Proteins placed by automatic annotation (unreviewed entries).

Sub-pathway: lanosterol from farnesyl diphosphate
Step 1 of 3: squalene synthase (EC 2.5.1.21). Genes: N302_05113 (A0A091EKI6)
  2 (2E,6E)-farnesyl diphosphate + NADPH + H(+) = squalene + 2 diphosphate + NADP(+) [RHEA:32295]
  2 (2E,6E)-farnesyl diphosphate + NADH + H(+) = squalene + 2 diphosphate + NAD(+) [RHEA:32299]
  2 (2E,6E)-farnesyl diphosphate = presqualene diphosphate + diphosphate [RHEA:22672]
  presqualene diphosphate + NADH + H(+) = squalene + diphosphate + NAD(+) [RHEA:22228]
  presqualene diphosphate + NADPH + H(+) = squalene + diphosphate + NADP(+) [RHEA:22232]
Step 2 of 3: squalene monooxygenase (EC 1.14.14.17). Genes: N302_07460 (A0A091FWU4)
  squalene + reduced [NADPH--hemoprotein reductase] + O2 = (S)-2,3-epoxysqualene + oxidized [NADPH--hemoprotein reductase] + H2O + H(+) [RHEA:25282]

Pathway: lanosterol biosynthesis (terpene metabolism) in Corvus brachyrhynchos.
